EMBL GEMs Alkalibacillus haloalkaliphilus C5: Folate Metabolism
Organism: Alkalibacillus haloalkaliphilus C5
8 reactions and 7 genes.
The model file names no subsystems; reactions are grouped by the subsystem or pathway that their identifiers have in BiGG, VMH, KEGG or MetaCyc, so a group may be only a fragment of its pathway.

1. Dihydrofolate reductase (DHFOR2)
   7,8-Dihydrofolate + Nicotinamide adenine dinucleotide phosphate <=> Nicotinamide adenine dinucleotide phosphate - reduced + Folate  (cytosol)
   Genes: WP_017187152.1

2. Formate-tetrahydrofolate ligase (FTHFLi), EC 6.3.4.3
   ATP + Formate + 5,6,7,8-Tetrahydrofolate => 10-Formyltetrahydrofolate + ADP + Phosphate  (cytosol)
   Genes: WP_017187816.1

3. Methenyltetrahydrofolate cyclohydrolase (MTHFC), EC 3.5.4.9
   H2O + 5,10-Methenyltetrahydrofolate <=> 10-Formyltetrahydrofolate + H+  (cytosol)
   Genes: WP_017186567.1 or WP_017187816.1

4. Glycolaldehyde dehydrogenase (GCALDD), EC 1.2.1.21
   Glycolaldehyde + H2O + Nicotinamide adenine dinucleotide => Glycolate + 2 H+ + Nicotinamide adenine dinucleotide - reduced  (cytosol)
   Genes: WP_017185605.1 or WP_017185660.1 or WP_017186409.1

5. 2-amino-4-hydroxy-6-hydroxymethyldihydropteridine diphosphokinase (HPPK)
   ATP + 2 Amino 4 hydroxy 6 hydroxymethyl 7 8 dihydropteridine => AMP + H+ + 2 Amino 4 hydroxy 6 hydroxymethyl 7 8 dihydropteridine diphosphate  (cytosol)
   Genes: WP_017187043.1

6. Dihydropteroate synthase (FOLD3), EC 2.5.1.15
   4-Aminobenzoate + 2 Amino 4 hydroxy 6 hydroxymethyl 7 8 dihydropteridine diphosphate => Dihydropteroate + Diphosphate  (cytosol)

7. Methylenetetrahydrofolate dehydrogenase (NADP) (MTHFD), EC 1.5.1.5
   5,10-Methylenetetrahydrofolate + Nicotinamide adenine dinucleotide phosphate <=> 5,10-Methenyltetrahydrofolate + Nicotinamide adenine dinucleotide phosphate - reduced  (cytosol)
   Genes: WP_017186567.1 or WP_017187816.1

8. Methylenetetrahydrofolate dehydrogenase  NAD (MTHFD2i), EC 1.5.1.15
   5,10-Methylenetetrahydrofolate + Nicotinamide adenine dinucleotide => 5,10-Methenyltetrahydrofolate + Nicotinamide adenine dinucleotide - reduced  (cytosol)
   Genes: WP_017187816.1